EMBL GEMs Brevundimonas vesicularis FDAARGOS 289: Transport
Organism: Brevundimonas vesicularis FDAARGOS 289
32 reactions and 24 genes.
The model file names no subsystems; reactions are grouped by the subsystem or pathway that their identifiers have in BiGG, VMH, KEGG or MetaCyc, so a group may be only a fragment of its pathway.

1. 2 Phosphoglycolate transport inout via proton symport
   H+ [extracellular space] + 2-Phosphoglycolate [extracellular space] ⇌ 2-Phosphoglycolate [cytosol] + H+ [cytosol]

2. 4 aminobenzoate extracellular to cytosol
   4-Aminobenzoate [extracellular space] ⇌ 4-Aminobenzoate [cytosol]

3. Adenosine transport in via proton symport
   Adenosine [extracellular space] + H+ [extracellular space] → Adenosine [cytosol] + H+ [cytosol]
   Genes: CEP68_RS20285 [WP_066626388_1]

4. L aspartate reversible transport via proton symport
   L-Aspartate [extracellular space] + H+ [extracellular space] ⇌ L-Aspartate [cytosol] + H+ [cytosol]
   Genes: CEP68_RS33570 [WP_066628371_1]

5. Cadminum transport out via antiport
   Cadmium [cytosol] + H+ [extracellular space] + Potassium [extracellular space] → H+ [cytosol] + Potassium [cytosol] + Cadmium [extracellular space]
   Genes: CEP68_RS23595 [WP_066628119_1]

6. Cobalt (Co+2) transport via diffusion (extracellular to cytoplasm)
   Co2+ [cytosol] ⇌ Co2+ [extracellular space]
   Genes: CEP68_RS23580 [WP_066628109_1]

7. Cytosine transport in via proton symport
   Cytosine [extracellular space] + H+ [extracellular space] → Cytosine [cytosol] + H+ [cytosol]

8. Copper export via ATPase, EC 3.6.3.4
   ATP [cytosol] + Cu2+ [cytosol] + H2O [cytosol] → ADP [cytosol] + H+ [cytosol] + Phosphate [cytosol] + Cu2+ [extracellular space]
   Genes: copD [WP_088582512_1] or CEP68_RS23950 [WP_088582918_1]

9. Cytidine transport in via proton symport
   Cytidine [extracellular space] + H+ [extracellular space] → Cytidine [cytosol] + H+ [cytosol]
   Genes: CEP68_RS20285 [WP_066626388_1]

10. Dextrin transport in via proton symport
   H+ [extracellular space] + Dextrin [extracellular space] → H+ [cytosol] + Dextrin [cytosol]

11. Iron  III  dicitrate transport via ABC system
   ATP [cytosol] + H2O [cytosol] + 2 Citrate [extracellular space] + Fe3+ [extracellular space] → ADP [cytosol] + 2 Citrate [cytosol] + Fe3+ [cytosol] + H+ [cytosol] + Phosphate [cytosol]
   Genes: CEP68_RS30515 [WP_066623256_1]

12. D-fructose transport via PEP:Pyr PTS
   Phosphoenolpyruvate [cytosol] + D-Fructose [extracellular space] → D-Fructose 1-phosphate [cytosol] + Pyruvate [cytosol]
   Genes: CEP68_RS22890 [WP_017506134_1] and ptsN [WP_066554489_1] and WP_088582630.1

13. D-galactonate transport via proton symport, reversible
   D-Galactonate [extracellular space] + H+ [extracellular space] ⇌ D-Galactonate [cytosol] + H+ [cytosol]
   Genes: CEP68_RS26610 [WP_066625205_1]

14. D galactose transport in via proton symport
   D-Galactose [extracellular space] + H+ [extracellular space] → D-Galactose [cytosol] + H+ [cytosol]
   Genes: CEP68_RS29240 [WP_017505130_1]

15. L glutamate transport via proton symport  reversible
   L-Glutamate [extracellular space] + H+ [extracellular space] ⇌ L-Glutamate [cytosol] + H+ [cytosol]
   Genes: CEP68_RS31860 [WP_066622799_1] or CEP68_RS33570 [WP_066628371_1]

16. Na+/glutamate symport
   L-Glutamate [extracellular space] + Sodium [extracellular space] → L-Glutamate [cytosol] + Sodium [cytosol]
   Genes: CEP68_RS31860 [WP_066622799_1]

17. Glycine betaine transport via proton symport, reversible
   Glycine betaine [extracellular space] + H+ [extracellular space] ⇌ Glycine betaine [cytosol] + H+ [cytosol]
   Genes: WP_066628897.1

18. Hexadecanoate transport via proton symport
   H+ [periplasm] + Hexadecanoate (n-C16:0) [periplasm] → H+ [cytosol] + Hexadecanoate (n-C16:0) [cytosol]
   Genes: CEP68_RS17925 [WP_066626623_1] or WP_088582342.1

19. Hexanesulfonate transport via ABC system
   ATP [cytosol] + H2O [cytosol] + Hexanesulfonate [extracellular space] → ADP [cytosol] + H+ [cytosol] + Phosphate [cytosol] + Hexanesulfonate [cytosol]

20. Mercury transport
   Hg2+ [extracellular space] ⇌ Hg2+ [cytosol]

21. Potassium ABC transporter, EC 3.6.3.12
   ATP [cytosol] + H2O [cytosol] + Potassium [extracellular space] → ADP [cytosol] + H+ [cytosol] + Potassium [cytosol] + Phosphate [cytosol]
   Genes: kdpA [WP_066624667_1] and kdpB [WP_066624670_1] and kdpC [WP_066624678_1]

22. L lysine transport out via proton antiport reversible
   L-Lysine [cytosol] + H+ [extracellular space] → H+ [cytosol] + L-Lysine [extracellular space]
   Genes: WP_066628900.1

23. MALTHPabc
   ATP [cytosol] + H2O [cytosol] + Maltoheptaose [extracellular space] → ADP [cytosol] + H+ [cytosol] + Maltoheptaose [cytosol] + Phosphate [cytosol]

24. Magnesium transport in/out via permease (no H+)
   Magnesium [extracellular space] → Magnesium [cytosol]
   Genes: mgtE [WP_066622847_1] or CEP68_RS23580 [WP_066628109_1]

25. Nickel transport via ABC system, EC 3.6.3.24
   ATP [cytosol] + H2O [cytosol] + Nickel [extracellular space] → ADP [cytosol] + H+ [cytosol] + Nickel [cytosol] + Phosphate [cytosol]

26. Octadecenoate transport via proton symport
   H+ [periplasm] + Octadecenoate (n-C18:1) [periplasm] → H+ [cytosol] + Octadecenoate (n-C18:1) [cytosol]

27. PACt2r
   H+ [extracellular space] + Phenylacetic acid [extracellular space] ⇌ H+ [cytosol] + Phenylacetic acid [cytosol]

28. Phosphate transport via ABC system, EC 3.6.3.27
   ATP [cytosol] + H2O [cytosol] + Phosphate [extracellular space] → ADP [cytosol] + H+ [cytosol] + 2 Phosphate [cytosol]
   Genes: pstB [WP_066552072_1]

29. SKMt2
   H+ [extracellular space] + Shikimate [extracellular space] ⇌ H+ [cytosol] + Shikimate [cytosol]
   Genes: CEP68_RS33405 [WP_066628439_1]

30. Sulfate transport in via proton symport
   H+ [extracellular space] + Sulfate [extracellular space] → H+ [cytosol] + Sulfate [cytosol]
   Genes: WP_066627012.1

31. Thymidine transport in via proton symport
   H+ [extracellular space] + Thymidine [extracellular space] → H+ [cytosol] + Thymidine [cytosol]
   Genes: CEP68_RS20285 [WP_066626388_1]

32. Zinc transport out via antiport
   Zinc [cytosol] + H+ [extracellular space] + Potassium [extracellular space] → H+ [cytosol] + Potassium [cytosol] + Zinc [extracellular space]
   Genes: CEP68_RS23595 [WP_066628119_1]

Genes: CEP68_RS20285, CEP68_RS33570, CEP68_RS23595, CEP68_RS23580, copD, CEP68_RS23950, CEP68_RS30515, CEP68_RS22890, ptsN, WP_088582630.1, CEP68_RS26610, CEP68_RS29240, CEP68_RS31860, WP_066628897.1, CEP68_RS17925, WP_088582342.1, kdpA, kdpB, kdpC, WP_066628900.1, mgtE, pstB, CEP68_RS33405, WP_066627012.1